Thiamine metabolism in Bacillus hominis
Subsystem of 2817478.3 (emmamglass/ProbioticsAndWomensHealth), a genome-scale metabolic model of Bacillus hominis. It holds 12 reactions and 23 genes.
The model file names no subsystems; reactions are grouped by the subsystem or pathway that their identifiers have in BiGG, VMH, KEGG or MetaCyc, so a group may be only a fragment of its pathway.
The model names genes by KEGG entries, such as bthi:BTK_04255. These are probably homologs, not this organism's own genes.

1. 2-(2-carboxy-4-methylthiazol-5-yl)ethyl phosphate isomerase (rxn16823_c), EC 5.3.99.10
   (2R,5Z)-4-methyl-5-[2-(phosphonatooxy)ethylidene]-2,5-dihydro-1,3-thiazole-2-carboxylate => 2-(2-Carboxy-4-methylthiazol-5-yl)ethyl phosphate  (cytosol)
   Genes: bthi:BTK_04255 or bwe:BcerKBAB4_0645

2. 1-Deoxy-D-Xylulose-5-Phosphate Synthase (rxn27845_c), EC 2.2.1.7
   Pyruvate + H+ + Glyceraldehyde3-phosphate => CO2 + 1-deoxy-D-xylulose5-phosphate  (cytosol)
   Genes: ban:BA_4400

3. Thiamin Hydrolase (rxn32104_c), EC 3.5.99.2
   Toxopyrimidine + 4-Methyl-5--2-hydroxyethyl-thiazole => H2O + Thiamin  (cytosol)
   Genes: bwe:BcerKBAB4_2523 or bww:bwei_4264

4. Thiamine Pyrophosphokinase (rxn32226_c), EC 2.7.6.2
   ATP + Thiamin <=> AMP + TPP + H+  (cytosol)
   Genes: bmyo:BG05_2165

5. Thiamin Diphosphate Phosphohydrolase (rxn31790_c), EC 3.6.1.15
   H2O + TPP <=> Phosphate + H+ + Thiamine phosphate  (cytosol)
   Genes: bwe:BcerKBAB4_1870 or bmyo:BG05_2163 or gym:GYMC10_4490 or leo:AMK43_06765 or psuu:Psuf_007680 or orb:IPMB12_06705

6. Rxnqt-4191.D (rxn33098_c), EC 3.1.3.-, 3.1.3.100, 3.1.3.2
   Thiamine phosphate + H2O => Thiamin + Phosphate + H+  (cytosol)
   Genes: bwe:BcerKBAB4_1870 or bmyo:BG05_2163 or bwe:BcerKBAB4_4194 or bww:bwei_1605 or leo:AMK43_06765 or llm:llmg_1854 or psuu:Psuf_007680 or orb:IPMB12_06705

7. Tmp-Ppase (rxn29006_c), EC 2.5.1.3
   4-Methyl-5--2-phosphoethyl-thiazole + 4-Amino-2-methyl-5-diphosphomethylpyrimidine + H+ <=> PPi + Thiamine phosphate  (cytosol)
   Genes: bww:bwei_5202

8. ATP:thiamine phosphotransferase (rxn01538_c), EC 2.7.1.89
   ADP + Thiamine phosphate => ATP + Thiamin  (cytosol)
   Genes: hpaz:K756_01405 or mza:B2G69_16445

9. Hydroxymethylpyrimidine Kinase (Phosphorylating) (rxn28046_c), EC 2.7.1.49
   ATP + Toxopyrimidine <=> ADP + H+ + 4-Amino-5-phosphomethyl-2-methylpyrimidine  (cytosol)
   Genes: bwe:BcerKBAB4_0650

10. Hydroxymethylpyrimidine Phosphokinase (rxn28109_c), EC 2.7.4.7
   4-Amino-5-phosphomethyl-2-methylpyrimidine + ATP <=> ADP + 4-Amino-2-methyl-5-diphosphomethylpyrimidine  (cytosol)
   Genes: bwe:BcerKBAB4_0650

11. glycine oxidase (rxn07295_c), EC 1.4.3.19
   Glycine => Iminoglycine + 2 H+  (cytosol)
   Genes: vhl:BME96_15100 or bty:Btoyo_3428

12. Hydroxyethylthiazole Kinase (rxn31983_c), EC 2.7.1.50
   ATP + 4-Methyl-5--2-hydroxyethyl-thiazole <=> ADP + H+ + 4-Methyl-5--2-phosphoethyl-thiazole  (cytosol)
   Genes: bwe:BcerKBAB4_0357 or bmet:BMMGA3_07545